Metabolism of xenobiotics by cytochrome P450 - Saimiri boliviensis boliviensis (Bolivian squirrel monkey)
KEGG pathway sbq00980
Organism: Saimiri boliviensis boliviensis (Bolivian squirrel monkey) (Eukaryotes > Animals > Mammals > Primates)
Derived from the reference map by orthology, which does not show that the pathway is active here.
Class: Metabolism > Xenobiotics biodegradation and metabolism

[Reactions]
  Naphthalene => (1S,2R)-Naphthalene 1,2-oxide + (1R,2S)-Naphthalene 1,2-oxide. Naphthalene + NADPH + Oxygen + H+ <=> (1R,2S)-Naphthalene 1,2-oxide + NADP+ + H2O (R07000, EC 1.14.14.1, 1.14.14.-). Catalysed by cytochrome P450 family 1 subfamily A1: 101038217; cytochrome P450 family 1 subfamily A2: 101037899; cytochrome P450 family 2 subfamily E1: 101046377; cytochrome P450 family 2 subfamily F: 101041524; cytochrome P450 family 2 subfamily S1: 101042151; cytochrome P450 family 3 subfamily A4: 101037403; cytochrome P450 family 2 subfamily B6: 101041829.
  (1R,2S)-Naphthalene 1,2-oxide => (1R)-Hydroxy-(2R)-glutathionyl-1,2-dihydronaphthalene. (1R,2S)-Naphthalene 1,2-oxide + Glutathione <=> (1R)-Hydroxy-(2R)-glutathionyl-1,2-dihydronaphthalene (R07002, EC 2.5.1.18). Catalysed by glutathione S-transferase: 101030375, GSTM3 (101033808), 101034128, 101034438, 101038805, 101039061, 101039426, GSTO1 (101040943), GSTO2 (101041476), MGST3 (101042271), MGST2 (101046934), MGST1 (101047714), GSTA4 (101048510), 101048833, 101049145, 104651131; prostaglandin-H2 D-isomerase / glutathione transferase: HPGDS (101048967); glutathione S-transferase kappa 1: GSTK1 (101041233); glutathione S-transferase P: GSTP1 (101029537).
  (1R,2S)-Naphthalene 1,2-oxide => 1,2-Dihydronaphthalene-1,2-diol. (1R,2S)-Naphthalene 1,2-oxide + H2O <=> 1,2-Dihydronaphthalene-1,2-diol (R07013, EC 3.3.2.9). Catalysed by microsomal epoxide hydrolase: EPHX1 (101029266).
  1,2-Dihydronaphthalene-1,2-diol => Naphthalene-1,2-diol. 1,2-Dihydronaphthalene-1,2-diol + NADP+ <=> Naphthalene-1,2-diol + NADPH + H+ (R07015, EC 1.3.1.20). Catalysed by dihydrodiol dehydrogenase / D-xylose 1-dehydrogenase (NADP): DHDH (101049549); 20alpha/3alpha-hydroxysteroid dehydrogenase / dihydrodiol dehydrogenase: 101042532.
  (1S,2R)-Naphthalene 1,2-oxide => (1R)-Glutathionyl-(2R)-hydroxy-1,2-dihydronaphthalene. (1S,2R)-Naphthalene 1,2-oxide + Glutathione <=> (1R)-Glutathionyl-(2R)-hydroxy-1,2-dihydronaphthalene (R07003, EC 2.5.1.18). Catalysed by glutathione S-transferase: 101030375, GSTM3, 101034128, 101034438, 101038805, 101039061, 101039426, GSTO1, GSTO2, MGST3, MGST2, MGST1, GSTA4, 101048833, 101049145, 104651131; prostaglandin-H2 D-isomerase / glutathione transferase: HPGDS; glutathione S-transferase kappa 1: GSTK1; glutathione S-transferase P: GSTP1.
  (1S,2R)-Naphthalene 1,2-oxide => (1S)-Hydroxy-(2S)-glutathionyl-1,2-dihydronaphthalene. (1S,2R)-Naphthalene 1,2-oxide + Glutathione <=> (1S)-Hydroxy-(2S)-glutathionyl-1,2-dihydronaphthalene (R07004, EC 2.5.1.18). Catalysed by glutathione S-transferase: 101030375, GSTM3, 101034128, 101034438, 101038805, 101039061, 101039426, GSTO1, GSTO2, MGST3, MGST2, MGST1, GSTA4, 101048833, 101049145, 104651131; prostaglandin-H2 D-isomerase / glutathione transferase: HPGDS; glutathione S-transferase kappa 1: GSTK1; glutathione S-transferase P: GSTP1.
  (1S,2R)-Naphthalene 1,2-oxide => 1,2-Dihydronaphthalene-1,2-diol. (1S,2R)-Naphthalene 1,2-oxide + H2O <=> 1,2-Dihydronaphthalene-1,2-diol (R07014, EC 3.3.2.9). Catalysed by microsomal epoxide hydrolase: EPHX1.
  Naphthalene => (1S,2R)-Naphthalene 1,2-oxide + (1R,2S)-Naphthalene 1,2-oxide. Naphthalene + NADPH + Oxygen + H+ <=> (1S,2R)-Naphthalene 1,2-oxide + NADP+ + H2O (R07001, EC 1.14.14.1, 1.14.14.-). Catalysed by cytochrome P450 family 1 subfamily A1: 101038217; cytochrome P450 family 1 subfamily A2: 101037899; cytochrome P450 family 2 subfamily E1: 101046377; cytochrome P450 family 2 subfamily F: 101041524; cytochrome P450 family 2 subfamily S1: 101042151; cytochrome P450 family 3 subfamily A4: 101037403.
  1-Nitronaphthalene => 1-Nitronaphthalene-5,6-oxide + 1-Nitronaphthalene-7,8-oxide. 1-Nitronaphthalene + NADPH + Oxygen + H+ <=> 1-Nitronaphthalene-7,8-oxide + NADP+ + H2O (R07021, EC 1.14.14.1, 1.14.14.-). Catalysed by cytochrome P450 family 1 subfamily A1: 101038217; cytochrome P450 family 1 subfamily A2: 101037899; cytochrome P450 family 2 subfamily E1: 101046377.
  1-Nitronaphthalene-7,8-oxide => 1-Nitro-7-hydroxy-8-glutathionyl-7,8-dihydronaphthalene. 1-Nitronaphthalene-7,8-oxide + Glutathione <=> 1-Nitro-7-hydroxy-8-glutathionyl-7,8-dihydronaphthalene (R07023, EC 2.5.1.18). Catalysed by glutathione S-transferase: 101030375, GSTM3, 101034128, 101034438, 101038805, 101039061, 101039426, GSTO1, GSTO2, MGST3, MGST2, MGST1, GSTA4, 101048833, 101049145, 104651131; prostaglandin-H2 D-isomerase / glutathione transferase: HPGDS; glutathione S-transferase kappa 1: GSTK1; glutathione S-transferase P: GSTP1.
  1-Nitronaphthalene-7,8-oxide => 1-Nitro-7-glutathionyl-8-hydroxy-7,8-dihydronaphthalene. 1-Nitronaphthalene-7,8-oxide + Glutathione <=> 1-Nitro-7-glutathionyl-8-hydroxy-7,8-dihydronaphthalene (R07024, EC 2.5.1.18). Catalysed by glutathione S-transferase: 101030375, GSTM3, 101034128, 101034438, 101038805, 101039061, 101039426, GSTO1, GSTO2, MGST3, MGST2, MGST1, GSTA4, 101048833, 101049145, 104651131; prostaglandin-H2 D-isomerase / glutathione transferase: HPGDS; glutathione S-transferase kappa 1: GSTK1; glutathione S-transferase P: GSTP1.
  1-Nitronaphthalene-5,6-oxide => 1-Nitro-5-hydroxy-6-glutathionyl-5,6-dihydronaphthalene. 1-Nitronaphthalene-5,6-oxide + Glutathione <=> 1-Nitro-5-hydroxy-6-glutathionyl-5,6-dihydronaphthalene (R07025, EC 2.5.1.18). Catalysed by glutathione S-transferase: 101030375, GSTM3, 101034128, 101034438, 101038805, 101039061, 101039426, GSTO1, GSTO2, MGST3, MGST2, MGST1, GSTA4, 101048833, 101049145, 104651131; prostaglandin-H2 D-isomerase / glutathione transferase: HPGDS; glutathione S-transferase kappa 1: GSTK1; glutathione S-transferase P: GSTP1.
  1-Nitronaphthalene-5,6-oxide => 1-Nitro-5-glutathionyl-6-hydroxy-5,6-dihydronaphthalene. 1-Nitronaphthalene-5,6-oxide + Glutathione <=> 1-Nitro-5-glutathionyl-6-hydroxy-5,6-dihydronaphthalene (R07026, EC 2.5.1.18). Catalysed by glutathione S-transferase: 101030375, GSTM3, 101034128, 101034438, 101038805, 101039061, 101039426, GSTO1, GSTO2, MGST3, MGST2, MGST1, GSTA4, 101048833, 101049145, 104651131; prostaglandin-H2 D-isomerase / glutathione transferase: HPGDS; glutathione S-transferase kappa 1: GSTK1; glutathione S-transferase P: GSTP1.
  1-Nitronaphthalene-5,6-oxide => 1-Nitro-5,6-dihydroxy-dihydronaphthalene. 1-Nitronaphthalene-5,6-oxide + H2O <=> 1-Nitro-5,6-dihydroxy-dihydronaphthalene (R07027, EC 3.3.2.9). Catalysed by microsomal epoxide hydrolase: EPHX1.
  1-Nitronaphthalene => 1-Nitronaphthalene-5,6-oxide + 1-Nitronaphthalene-7,8-oxide. 1-Nitronaphthalene + NADPH + Oxygen + H+ <=> 1-Nitronaphthalene-5,6-oxide + NADP+ + H2O (R07022, EC 1.14.14.1, 1.14.14.-). Catalysed by cytochrome P450 family 1 subfamily A1: 101038217; cytochrome P450 family 1 subfamily A2: 101037899; cytochrome P450 family 2 subfamily E1: 101046377.
  Bromobenzene => Bromobenzene-3,4-oxide. Bromobenzene + NADPH + Oxygen + H+ <=> Bromobenzene-3,4-oxide + NADP+ + H2O (R07066, EC 1.14.14.-). Catalysed by cytochrome P450 family 2 subfamily E1: 101046377.
  Bromobenzene-3,4-oxide => 3,4-Dihydro-3-hydroxy-4-S-glutathionyl bromobenzene. Bromobenzene-3,4-oxide + Glutathione <=> 3,4-Dihydro-3-hydroxy-4-S-glutathionyl bromobenzene (R07069, EC 2.5.1.18). Catalysed by glutathione S-transferase: 101030375, GSTM3, 101034128, 101034438, 101038805, 101039061, 101039426, GSTO1, GSTO2, MGST3, MGST2, MGST1, GSTA4, 101048833, 101049145, 104651131; prostaglandin-H2 D-isomerase / glutathione transferase: HPGDS; glutathione S-transferase kappa 1: GSTK1; glutathione S-transferase P: GSTP1.
  Bromobenzene-3,4-oxide => Bromobenzene-3,4-dihydrodiol. Bromobenzene-3,4-oxide + H2O <=> Bromobenzene-3,4-dihydrodiol (R07071, EC 3.3.2.9). Catalysed by microsomal epoxide hydrolase: EPHX1.
  4-Bromophenol => 4-Bromophenol-2,3-epoxide. 4-Bromophenol + NADPH + Oxygen + H+ <=> 4-Bromophenol-2,3-epoxide + NADP+ + H2O (R07075, EC 1.14.14.-). Catalysed by cytochrome P450 family 2 subfamily E1: 101046377.
  Bromobenzene => Bromobenzene-2,3-oxide. Bromobenzene + NADPH + Oxygen + H+ <=> Bromobenzene-2,3-oxide + NADP+ + H2O (R07068, EC 1.14.14.-). Catalysed by cytochrome P450 family 2 subfamily E1: 101046377.
  Bromobenzene-2,3-oxide => 2,3-Dihydro-2-S-glutathionyl-3-hydroxy bromobenzene. Bromobenzene-2,3-oxide + Glutathione <=> 2,3-Dihydro-2-S-glutathionyl-3-hydroxy bromobenzene (R07070, EC 2.5.1.18). Catalysed by glutathione S-transferase: 101030375, GSTM3, 101034128, 101034438, 101038805, 101039061, 101039426, GSTO1, GSTO2, MGST3, MGST2, MGST1, GSTA4, 101048833, 101049145, 104651131; prostaglandin-H2 D-isomerase / glutathione transferase: HPGDS; glutathione S-transferase kappa 1: GSTK1; glutathione S-transferase P: GSTP1.
  Bromobenzene-2,3-oxide => Bromobenzene-2,3-dihydrodiol. Bromobenzene-2,3-oxide + H2O <=> Bromobenzene-2,3-dihydrodiol (R07072, EC 3.3.2.9). Catalysed by microsomal epoxide hydrolase: EPHX1.
  Benzo[a]pyrene => Benzo[a]pyrene-4,5-oxide + Benzo[a]pyrene-9,10-oxide + Benzo[a]pyrene-7,8-oxide. Benzo[a]pyrene + NADPH + Oxygen + H+ <=> Benzo[a]pyrene-9,10-oxide + NADP+ + H2O (R07079, EC 1.14.14.1, 1.14.14.-). Catalysed by cytochrome P450 family 1 subfamily A1: 101038217; cytochrome P450 family 1 subfamily B1: 101049264; cytochrome P450 family 3 subfamily A4: 101037403.
  Benzo[a]pyrene-7,8-oxide => Benzo[a]pyrene-7,8-dihydrodiol. Benzo[a]pyrene-7,8-oxide + H2O <=> Benzo[a]pyrene-7,8-dihydrodiol (R07082, EC 3.3.2.9). Catalysed by microsomal epoxide hydrolase: EPHX1.
  Benzo[a]pyrene-7,8-dihydrodiol => 7,8-Dihydro-7-hydroxy-8-S-glutathionyl-benzo[a]pyrene. Benzo[a]pyrene-7,8-dihydrodiol + Glutathione <=> 7,8-Dihydro-7-hydroxy-8-S-glutathionyl-benzo[a]pyrene + H2O (R07084, EC 2.5.1.18). Catalysed by glutathione S-transferase: 101030375, GSTM3, 101034128, 101034438, 101038805, 101039061, 101039426, GSTO1, GSTO2, MGST3, MGST2, MGST1, GSTA4, 101048833, 101049145, 104651131; prostaglandin-H2 D-isomerase / glutathione transferase: HPGDS; glutathione S-transferase kappa 1: GSTK1; glutathione S-transferase P: GSTP1.
  Benzo[a]pyrene-7,8-dihydrodiol => Benzo[a]pyrene-7,8-dihydrodiol-9,10-oxide. Benzo[a]pyrene-7,8-dihydrodiol + NADPH + Oxygen + H+ <=> Benzo[a]pyrene-7,8-dihydrodiol-9,10-oxide + NADP+ + H2O (R07085, EC 1.14.14.1, 1.14.14.-). Catalysed by cytochrome P450 family 1 subfamily A1: 101038217; cytochrome P450 family 1 subfamily B1: 101049264; cytochrome P450 family 3 subfamily A4: 101037403.
  9-Hydroxybenzo[a]pyrene => 9-Hydroxybenzo[a]pyrene-4,5-oxide. 9-Hydroxybenzo[a]pyrene + NADPH + Oxygen + H+ <=> 9-Hydroxybenzo[a]pyrene-4,5-oxide + NADP+ + H2O (R07087, EC 1.14.14.1, 1.14.14.-). Catalysed by cytochrome P450 family 1 subfamily A1: 101038217; cytochrome P450 family 1 subfamily B1: 101049264; cytochrome P450 family 3 subfamily A4: 101037403.
  Benzo[a]pyrene-4,5-oxide => 4,5-Dihydro-4-hydroxy-5-S-glutathionyl-benzo[a]pyrene. Benzo[a]pyrene-4,5-oxide + Glutathione <=> 4,5-Dihydro-4-hydroxy-5-S-glutathionyl-benzo[a]pyrene (R07083, EC 2.5.1.18). Catalysed by glutathione S-transferase: 101030375, GSTM3, 101034128, 101034438, 101038805, 101039061, 101039426, GSTO1, GSTO2, MGST3, MGST2, MGST1, GSTA4, 101048833, 101049145, 104651131; prostaglandin-H2 D-isomerase / glutathione transferase: HPGDS; glutathione S-transferase kappa 1: GSTK1; glutathione S-transferase P: GSTP1.
  Benzo[a]pyrene => Benzo[a]pyrene-4,5-oxide + Benzo[a]pyrene-9,10-oxide + Benzo[a]pyrene-7,8-oxide. Benzo[a]pyrene + NADPH + Oxygen + H+ <=> Benzo[a]pyrene-7,8-oxide + NADP+ + H2O (R07080, EC 1.14.14.1, 1.14.14.-). Catalysed by cytochrome P450 family 1 subfamily A1: 101038217; cytochrome P450 family 1 subfamily B1: 101049264; cytochrome P450 family 3 subfamily A4: 101037403.
  Benzo[a]pyrene => Benzo[a]pyrene-4,5-oxide + Benzo[a]pyrene-9,10-oxide + Benzo[a]pyrene-7,8-oxide. Benzo[a]pyrene + NADPH + Oxygen + H+ <=> Benzo[a]pyrene-4,5-oxide + NADP+ + H2O (R07081, EC 1.14.14.1, 1.14.14.-). Catalysed by cytochrome P450 family 1 subfamily A1: 101038217; cytochrome P450 family 1 subfamily B1: 101049264; cytochrome P450 family 3 subfamily A4: 101037403.
  1,1-Dichloroethylene => 2,2-Dichloroacetaldehyde. 1,1-Dichloroethylene + NADPH + Oxygen + H+ <=> 2,2-Dichloroacetaldehyde + NADP+ + H2O (R07088, EC 1.14.14.-). Catalysed by cytochrome P450 family 2 subfamily E1: 101046377.
  2,2-Dichloroacetaldehyde => S-(2,2-Dichloro-1-hydroxy)ethyl glutathione. 2,2-Dichloroacetaldehyde + Glutathione <=> S-(2,2-Dichloro-1-hydroxy)ethyl glutathione (R07091, EC 2.5.1.18). Catalysed by glutathione S-transferase: 101030375, GSTM3, 101034128, 101034438, 101038805, 101039061, 101039426, GSTO1, GSTO2, MGST3, MGST2, MGST1, GSTA4, 101048833, 101049145, 104651131; prostaglandin-H2 D-isomerase / glutathione transferase: HPGDS; glutathione S-transferase kappa 1: GSTK1; glutathione S-transferase P: GSTP1.
  1,1-Dichloroethylene => 1,1-Dichloroethylene epoxide. 1,1-Dichloroethylene + NADPH + Oxygen + H+ <=> 1,1-Dichloroethylene epoxide + NADP+ + H2O (R07089, EC 1.14.14.-). Catalysed by cytochrome P450 family 2 subfamily E1: 101046377.
  1,1-Dichloroethylene epoxide => 2-(S-Glutathionyl)acetyl chloride. 1,1-Dichloroethylene epoxide + Glutathione <=> 2-(S-Glutathionyl)acetyl chloride + Hydrochloric acid (R07092, EC 2.5.1.18). Catalysed by glutathione S-transferase: 101030375, GSTM3, 101034128, 101034438, 101038805, 101039061, 101039426, GSTO1, GSTO2, MGST3, MGST2, MGST1, GSTA4, 101048833, 101049145, 104651131; prostaglandin-H2 D-isomerase / glutathione transferase: HPGDS; glutathione S-transferase kappa 1: GSTK1; glutathione S-transferase P: GSTP1.
  2-(S-Glutathionyl)acetyl chloride => 2-(S-Glutathionyl)acetyl glutathione. 2-(S-Glutathionyl)acetyl chloride + Glutathione <=> 2-(S-Glutathionyl)acetyl glutathione + Hydrochloric acid (R07094, EC 2.5.1.18). Catalysed by glutathione S-transferase: 101030375, GSTM3, 101034128, 101034438, 101038805, 101039061, 101039426, GSTO1, GSTO2, MGST3, MGST2, MGST1, GSTA4, 101048833, 101049145, 104651131; prostaglandin-H2 D-isomerase / glutathione transferase: HPGDS; glutathione S-transferase kappa 1: GSTK1; glutathione S-transferase P: GSTP1.
  1,1-Dichloroethylene => Chloroacetyl chloride. 1,1-Dichloroethylene + NADPH + Oxygen + H+ <=> Chloroacetyl chloride + NADP+ + H2O (R07090, EC 1.14.14.-). Catalysed by cytochrome P450 family 2 subfamily E1: 101046377.
  Chloroacetyl chloride => S-(2-Chloroacetyl)glutathione. Chloroacetyl chloride + Glutathione <=> S-(2-Chloroacetyl)glutathione + Hydrochloric acid (R07093, EC 2.5.1.18). Catalysed by glutathione S-transferase: 101030375, GSTM3, 101034128, 101034438, 101038805, 101039061, 101039426, GSTO1, GSTO2, MGST3, MGST2, MGST1, GSTA4, 101048833, 101049145, 104651131; prostaglandin-H2 D-isomerase / glutathione transferase: HPGDS; glutathione S-transferase kappa 1: GSTK1; glutathione S-transferase P: GSTP1.
  Trichloroethene => TCE epoxide. Trichloroethene + NADPH + Oxygen + H+ <=> TCE epoxide + NADP+ + H2O (R07098, EC 1.14.14.1, 1.14.14.-). Catalysed by cytochrome P450 family 1 subfamily A1: 101038217; cytochrome P450 family 1 subfamily A2: 101037899; cytochrome P450 family 2 subfamily E1: 101046377.
  Trichloroethene <=> Chloral. Trichloroethene + NADPH + Oxygen + H+ <=> Chloral + NADP+ + H2O (R07099, EC 1.14.14.1, 1.14.14.-). Catalysed by cytochrome P450 family 1 subfamily A1: 101038217; cytochrome P450 family 1 subfamily A2: 101037899; cytochrome P450 family 2 subfamily E1: 101046377.
  Chloral hydrate => Trichloroacetate. Chloral hydrate + NAD+ <=> Trichloroacetate + NADH + H+ (R07104, EC 1.2.1.5). Catalysed by aldehyde dehydrogenase (NAD(P)+): ALDH3B2 (101028257), ALDH3A1 (101053003), ALDH3B1 (101054144).
  Chloral hydrate => Trichloroethanol. Chloral hydrate + NADH + H+ <=> Trichloroethanol + NAD+ + H2O (R07105, EC 1.1.1.1). Catalysed by S-(hydroxymethyl)glutathione dehydrogenase / alcohol dehydrogenase: ADH5 (101042901); alcohol dehydrogenase 1/7: ADH7 (101039480), 101040034, 101040360, 101040678, 101041004; alcohol dehydrogenase 4: ADH4 (101042278).
  Trichloroethanol <=> Trichloroethanol glucuronide. Trichloroethanol + UDP-glucuronate <=> Trichloroethanol glucuronide + UDP (R07106, EC 2.4.1.17). Catalysed by glucuronosyltransferase: UGT2A3 (101029159), UGT2B17 (101029477), 101030863, 101031379, 101031899, 101032210, 101032959, 101047290, 101047616, 101048262, 101048569, 104652745, 104652750.
  Trichloroethanol => Trichloroacetate. Trichloroethanol + 2 NADPH + 2 Oxygen + 2 H+ <=> Trichloroacetate + 2 NADP+ + 3 H2O (R07107, EC 1.14.14.-). Catalysed by cytochrome P450 family 2 subfamily E1: 101046377.
  Trichloroethene => S-(1,2-Dichlorovinyl)glutathione. Trichloroethene + Glutathione <=> S-(1,2-Dichlorovinyl)glutathione + Hydrochloric acid (R07100, EC 2.5.1.18). Catalysed by glutathione S-transferase: 101030375, GSTM3, 101034128, 101034438, 101038805, 101039061, 101039426, GSTO1, GSTO2, MGST3, MGST2, MGST1, GSTA4, 101048833, 101049145, 104651131; prostaglandin-H2 D-isomerase / glutathione transferase: HPGDS; glutathione S-transferase kappa 1: GSTK1; glutathione S-transferase P: GSTP1.
  1,2-Dibromoethane => 2-Bromoacetaldehyde. 1,2-Dibromoethane + NADPH + Oxygen + H+ <=> 2-Bromoacetaldehyde + NADP+ + H2O + Hydrobromic acid (R07112, EC 1.14.14.-). Catalysed by cytochrome P450 family 2 subfamily E1: 101046377.
  2-Bromoacetaldehyde => S-(Formylmethyl)glutathione. 2-Bromoacetaldehyde + Glutathione <=> S-(Formylmethyl)glutathione + Hydrobromic acid (R07116, EC 2.5.1.18). Catalysed by glutathione S-transferase: 101030375, GSTM3, 101034128, 101034438, 101038805, 101039061, 101039426, GSTO1, GSTO2, MGST3, MGST2, MGST1, GSTA4, 101048833, 101049145, 104651131; prostaglandin-H2 D-isomerase / glutathione transferase: HPGDS; glutathione S-transferase kappa 1: GSTK1; glutathione S-transferase P: GSTP1.
  1,2-Dibromoethane => Glutathione episulfonium ion. 1,2-Dibromoethane + Glutathione + H+ <=> Glutathione episulfonium ion + 2 Hydrobromic acid (R07113, EC 2.5.1.18). Catalysed by glutathione S-transferase: 101030375, GSTM3, 101034128, 101034438, 101038805, 101039061, 101039426, GSTO1, GSTO2, MGST3, MGST2, MGST1, GSTA4, 101048833, 101049145, 104651131; prostaglandin-H2 D-isomerase / glutathione transferase: HPGDS; glutathione S-transferase kappa 1: GSTK1; glutathione S-transferase P: GSTP1.
  Aflatoxin B1 => Aflatoxin Q1. Aflatoxin B1 + Oxygen + NADPH + H+ <=> Aflatoxin Q1 + H2O + NADP+ (R09404, EC 1.14.14.1, 1.14.14.-). Catalysed by cytochrome P450 family 3 subfamily A4: 101037403; cytochrome P450 family 3 subfamily A5: 101037736.
  Aflatoxin B1 => Aflatoxin M1. Aflatoxin B1 + Oxygen + NADPH + H+ <=> Aflatoxin M1 + H2O + NADP+ (R09405, EC 1.14.14.1). Catalysed by cytochrome P450 family 1 subfamily A2: 101037899.
  Aflatoxin M1 => Aflatoxin-M1-8,9-epoxide. Aflatoxin M1 + Oxygen + NADPH + H+ <=> Aflatoxin-M1-8,9-epoxide + H2O + NADP+ (R09406, EC 1.14.14.1). Catalysed by cytochrome P450 family 2 subfamily A13: 101046499.
  Aflatoxin B1 => Aflatoxin B1-endo-8,9-epoxide. Aflatoxin B1 + Oxygen + NADPH + H+ <=> Aflatoxin B1-endo-8,9-epoxide + H2O + NADP+ (R09407, EC 1.14.14.1). Catalysed by cytochrome P450 family 1 subfamily A2: 101037899.
  Aflatoxin B1 => Aflatoxin B1-exo-8,9-epoxide. Aflatoxin B1 + Oxygen + NADPH + H+ <=> Aflatoxin B1-exo-8,9-epoxide + H2O + NADP+ (R09408, EC 1.14.14.1, 1.14.14.-). Catalysed by cytochrome P450 family 1 subfamily A2: 101037899; cytochrome P450 family 2 subfamily A13: 101046499; cytochrome P450 family 3 subfamily A4: 101037403; cytochrome P450 family 3 subfamily A5: 101037736.
  Aflatoxin B1-exo-8,9-epoxide => Aflatoxin B1exo-8,9-epoxide-GSH. Aflatoxin B1-exo-8,9-epoxide + Glutathione <=> Aflatoxin B1exo-8,9-epoxide-GSH (R09409, EC 2.5.1.18). Catalysed by glutathione S-transferase: 101030375, GSTM3, 101034128, 101034438, 101038805, 101039061, 101039426, GSTO1, GSTO2, MGST3, MGST2, MGST1, GSTA4, 101048833, 101049145, 104651131; prostaglandin-H2 D-isomerase / glutathione transferase: HPGDS; glutathione S-transferase kappa 1: GSTK1; glutathione S-transferase P: GSTP1.
  Aflatoxin B1-exo-8,9-epoxide => Aflatoxin B1 diol. Aflatoxin B1-exo-8,9-epoxide + H2O <=> Aflatoxin B1 diol (R09410, EC 3.3.2.9). Catalysed by microsomal epoxide hydrolase: EPHX1.
  Aflatoxin B1 dialdehyde <=> 1,2,3,4-Tetrahydro-alpha,7-dihydroxy-beta-(hydroxymethyl)-9-methoxy-3,4-dioxocyclopenta[c][1]benzopyran-6-propanal (R09412). Catalysed by aflatoxin B1 aldehyde reductase: 101036983, AKR7A2 (101039726).
  1,2,3,4-Tetrahydro-alpha,7-dihydroxy-beta-(hydroxymethyl)-9-methoxy-3,4-dioxocyclopenta[c][1]benzopyran-6-propanal <=> 6-[2,3-Dihydroxy-1-(hydroxymethyl)propyl]-1,2-dihydro-7-hydroxy-9-methoxy-cyclopenta[c][1]benzopyran-3,4-dione (R09414). Catalysed by aflatoxin B1 aldehyde reductase: 101036983, AKR7A2.
  Aflatoxin B1 dialdehyde <=> alpha-(1,2-Dihydroxyethyl)-1,2,3,4-tetrahydro-7-hydroxy-9-methoxy-3,4-dioxocyclopenta[c][1]benzopyran-6-acetaldehyde (R09413). Catalysed by aflatoxin B1 aldehyde reductase: 101036983, AKR7A2.
  alpha-(1,2-Dihydroxyethyl)-1,2,3,4-tetrahydro-7-hydroxy-9-methoxy-3,4-dioxocyclopenta[c][1]benzopyran-6-acetaldehyde <=> 6-[2,3-Dihydroxy-1-(hydroxymethyl)propyl]-1,2-dihydro-7-hydroxy-9-methoxy-cyclopenta[c][1]benzopyran-3,4-dione (R09415). Catalysed by aflatoxin B1 aldehyde reductase: 101036983, AKR7A2.
  7,12-Dimethylbenz[a]anthracene => 1a,11b-Dihydro-4,9-dimethylbenz[a]anthra[3,4-b]oxirene. 7,12-Dimethylbenz[a]anthracene + Oxygen + NADPH + H+ <=> 1a,11b-Dihydro-4,9-dimethylbenz[a]anthra[3,4-b]oxirene + H2O + NADP+ (R09416, EC 1.14.14.1). Catalysed by cytochrome P450 family 1 subfamily B1: 101049264.
  1a,11b-Dihydro-4,9-dimethylbenz[a]anthra[3,4-b]oxirene => trans-3,4-Dihydro-3,4-dihydroxy-7,12-dimethylbenz[a]anthracene. 1a,11b-Dihydro-4,9-dimethylbenz[a]anthra[3,4-b]oxirene + H2O <=> trans-3,4-Dihydro-3,4-dihydroxy-7,12-dimethylbenz[a]anthracene (R09417, EC 3.3.2.9). Catalysed by microsomal epoxide hydrolase: EPHX1.
  trans-3,4-Dihydro-3,4-dihydroxy-7,12-dimethylbenz[a]anthracene => (1aalpha,2beta,3alpha,11calpha)-1a,2,3,11c-Tetrahydro-6,11-dimethylbenzo[6,7]phenanthro[3,4-b]oxirene-2,3-diol. trans-3,4-Dihydro-3,4-dihydroxy-7,12-dimethylbenz[a]anthracene + Oxygen + NADPH + H+ <=> (1aalpha,2beta,3alpha,11calpha)-1a,2,3,11c-Tetrahydro-6,11-dimethylbenzo[6,7]phenanthro[3,4-b]oxirene-2,3-diol + H2O + NADP+ (R09418, EC 1.14.14.1). Catalysed by cytochrome P450 family 1 subfamily A1: 101038217; cytochrome P450 family 1 subfamily B1: 101049264.
  4-(N-Nitrosomethylamino)-1-(3-pyridyl)-1-butanone => 4-(Methylnitrosamino)-1-(3-pyridyl)-1-butanol. 4-(N-Nitrosomethylamino)-1-(3-pyridyl)-1-butanone + NADPH + H+ <=> 4-(Methylnitrosamino)-1-(3-pyridyl)-1-butanol + NADP+ (R09420, EC 1.1.1.146, 1.1.1.184, 1.3.1.20). Catalysed by carbonyl reductase 1: CBR1 (101053953); carbonyl reductase 3: 101047149; 20alpha/3alpha-hydroxysteroid dehydrogenase / dihydrodiol dehydrogenase: 101042532; corticosteroid 11-beta-dehydrogenase isozyme 1: HSD11B1 (101040472).
  4-(Methylnitrosamino)-1-(3-pyridyl)-1-butanol => 1-(Methylnitrosoamino)-4-(3-pyridinyl)-1,4-butanediol. 4-(Methylnitrosamino)-1-(3-pyridyl)-1-butanol + Oxygen + NADPH + H+ <=> 1-(Methylnitrosoamino)-4-(3-pyridinyl)-1,4-butanediol + H2O + NADP+ (R09424, EC 1.14.14.1). Catalysed by cytochrome P450 family 2 subfamily A13: 101046499.
  4-(Methylnitrosamino)-1-(3-pyridyl)-1-butanol => alpha-[3-[(Hydroxymethyl)nitrosoamino]propyl]-3-pyridinemethanol. 4-(Methylnitrosamino)-1-(3-pyridyl)-1-butanol + Oxygen + NADPH + H+ <=> alpha-[3-[(Hydroxymethyl)nitrosoamino]propyl]-3-pyridinemethanol + H2O + NADP+ (R09425, EC 1.14.14.1). Catalysed by cytochrome P450 family 2 subfamily A13: 101046499.
  Links 4-(Methylnitrosamino)-1-(3-pyridyl)-1-butanol and 4-(Methylnitrosamino)-1-(3-pyridyl)-1-butanol glucuronide. 4-(Methylnitrosamino)-1-(3-pyridyl)-1-butanol + UDP-glucuronate <=> 4-(Methylnitrosamino)-1-(3-pyridyl)-1-butanol glucuronide + UDP (R09426, EC 2.4.1.17). Catalysed by glucuronosyltransferase: UGT2A3, UGT2B17, 101030863, 101031379, 101031899, 101032210, 101032959, 101047290, 101047616, 101048262, 101048569, 104652745, 104652750.
  Links 4-(Methylnitrosamino)-1-(3-pyridyl)-1-butanol and NNAL-N-glucuronide. 4-(Methylnitrosamino)-1-(3-pyridyl)-1-butanol + UDP-glucuronate <=> NNAL-N-glucuronide + UDP (R09427, EC 2.4.1.17). Catalysed by glucuronosyltransferase: UGT2A3, UGT2B17, 101030863, 101031379, 101031899, 101032210, 101032959, 101047290, 101047616, 101048262, 101048569, 104652745, 104652750.
  4-(N-Nitrosomethylamino)-1-(3-pyridyl)-1-butanone => 4-[(Hydroxymethyl)nitrosoamino]-1-(3-pyridinyl)-1-butanone. 4-(N-Nitrosomethylamino)-1-(3-pyridyl)-1-butanone + Oxygen + NADPH + H+ <=> 4-[(Hydroxymethyl)nitrosoamino]-1-(3-pyridinyl)-1-butanone + H2O + NADP+ (R09421, EC 1.14.14.1, 1.14.14.-). Catalysed by cytochrome P450 family 2 subfamily E1: 101046377; cytochrome P450 family 2 subfamily A13: 101046499.
  4-(N-Nitrosomethylamino)-1-(3-pyridyl)-1-butanone => 4-Hydroxy-4-(methylnitrosoamino)-1-(3-pyridinyl)-1-butanone. 4-(N-Nitrosomethylamino)-1-(3-pyridyl)-1-butanone + Oxygen + NADPH + H+ <=> 4-Hydroxy-4-(methylnitrosoamino)-1-(3-pyridinyl)-1-butanone + H2O + NADP+ (R09423, EC 1.14.14.1, 1.14.14.-). Catalysed by cytochrome P450 family 1 subfamily A1: 101038217; cytochrome P450 family 2 subfamily A13: 101046499; cytochrome P450 family 3 subfamily A4: 101037403.
  7,12-Dimethylbenz[a]anthracene => 7-Hydroxymethyl-12-methylbenz[a]anthracene. 7,12-Dimethylbenz[a]anthracene + Oxygen + NADPH + H+ <=> 7-Hydroxymethyl-12-methylbenz[a]anthracene + H2O + NADP+ (R09441, EC 1.14.14.-). Catalysed by cytochrome P450 family 2 subfamily B6: 101041829.
  7-Hydroxymethyl-12-methylbenz[a]anthracene => 7-Hydroxymethyl-12-methylbenz[a]anthracene sulfate. 7-Hydroxymethyl-12-methylbenz[a]anthracene + 3'-Phosphoadenylyl sulfate <=> 7-Hydroxymethyl-12-methylbenz[a]anthracene sulfate + Adenosine 3',5'-bisphosphate (R09444, EC 2.8.2.14). Catalysed by bile-salt sulfotransferase: 101034912.
  7,12-Dimethylbenz[a]anthracene => 7,12-Dimethylbenz[a]anthracene 5,6-oxide. 7,12-Dimethylbenz[a]anthracene + Oxygen + NADPH + H+ <=> 7,12-Dimethylbenz[a]anthracene 5,6-oxide + H2O + NADP+ (R09442, EC 1.14.14.1). Catalysed by cytochrome P450 family 1 subfamily A1: 101038217; cytochrome P450 family 1 subfamily B1: 101049264.
  7,12-Dimethylbenz[a]anthracene 5,6-oxide => trans-5,6-Dihydro-5,6-dihydroxy-7,12-dimethylbenz[a]anthracene. 7,12-Dimethylbenz[a]anthracene 5,6-oxide + H2O <=> trans-5,6-Dihydro-5,6-dihydroxy-7,12-dimethylbenz[a]anthracene (R09443, EC 3.3.2.9). Catalysed by microsomal epoxide hydrolase: EPHX1.
